Purine metabolism - Sulfuriferula plumbiphila
KEGG pathway splb00230
Organism: Sulfuriferula plumbiphila (Prokaryotes > Bacteria > Betaproteobacteria > Sulfuriferula)
The steps and any description are KEGG's general ones. This genome's genes are matched to them by orthology.
Class: Metabolism > Nucleotide metabolism

De novo purine biosynthesis, PRPP + glutamine => IMP (module M00048, complete in this genome)
(1) 5-Phospho-alpha-D-ribose 1-diphosphate + L-Glutamine => 5-Phosphoribosylamine. 5-Phosphoribosylamine + Diphosphate + L-Glutamate <=> L-Glutamine + 5-Phospho-alpha-D-ribose 1-diphosphate + H2O (R01072, EC 2.4.2.14). Catalysed by amidophosphoribosyltransferase: purF (SFPGR_10730).
(2) 5-Phosphoribosylamine => 5'-Phosphoribosylglycinamide. ATP + 5-Phosphoribosylamine + Glycine <=> ADP + Orthophosphate + 5'-Phosphoribosylglycinamide (R04144, EC 6.3.4.13). Catalysed by phosphoribosylamine---glycine ligase: purD (SFPGR_31120).
(3) 5'-Phosphoribosylglycinamide => 5'-Phosphoribosyl-N-formylglycinamide. 10-Formyltetrahydrofolate + 5'-Phosphoribosylglycinamide <=> Tetrahydrofolate + 5'-Phosphoribosyl-N-formylglycinamide (R04325, EC 2.1.2.2). Catalysed by phosphoribosylglycinamide formyltransferase 1: purN (SFPGR_33280). Alternatively: Formate + ATP + 5'-Phosphoribosylglycinamide <=> ADP + Orthophosphate + 5'-Phosphoribosyl-N-formylglycinamide (R06974, EC 6.3.1.21). Catalysed by phosphoribosylglycinamide formyltransferase 2: purT (SFPGR_25060).
(4) 5'-Phosphoribosyl-N-formylglycinamide => 2-(Formamido)-N1-(5'-phosphoribosyl)acetamidine. ATP + 5'-Phosphoribosyl-N-formylglycinamide + L-Glutamine + H2O <=> ADP + Orthophosphate + 2-(Formamido)-N1-(5'-phosphoribosyl)acetamidine + L-Glutamate (R04463, EC 6.3.5.3). Catalysed by phosphoribosylformylglycinamidine synthase: purL (SFPGR_24410).
(5) 2-(Formamido)-N1-(5'-phosphoribosyl)acetamidine => Aminoimidazole ribotide. ATP + 2-(Formamido)-N1-(5'-phosphoribosyl)acetamidine <=> ADP + Orthophosphate + Aminoimidazole ribotide (R04208, EC 6.3.3.1). Catalysed by phosphoribosylformylglycinamidine cyclo-ligase: purM (SFPGR_02010).
(6) Aminoimidazole ribotide => 5-Carboxyamino-1-(5-phospho-D-ribosyl)imidazole. ATP + Aminoimidazole ribotide + HCO3- <=> ADP + Orthophosphate + 5-Carboxyamino-1-(5-phospho-D-ribosyl)imidazole (R07404, EC 6.3.4.18). Catalysed by 5-(carboxyamino)imidazole ribonucleotide synthase: purK (SFPGR_33340).
(7) 5-Carboxyamino-1-(5-phospho-D-ribosyl)imidazole <=> 1-(5-Phospho-D-ribosyl)-5-amino-4-imidazolecarboxylate (R07405, EC 5.4.99.18). Catalysed by 5-(carboxyamino)imidazole ribonucleotide mutase: purE (SFPGR_33350).
(8) 1-(5-Phospho-D-ribosyl)-5-amino-4-imidazolecarboxylate <=> 1-(5'-Phosphoribosyl)-5-amino-4-(N-succinocarboxamide)-imidazole. ATP + 1-(5-Phospho-D-ribosyl)-5-amino-4-imidazolecarboxylate + L-Aspartate <=> ADP + Orthophosphate + 1-(5'-Phosphoribosyl)-5-amino-4-(N-succinocarboxamide)-imidazole (R04591, EC 6.3.2.6). Catalysed by phosphoribosylaminoimidazole-succinocarboxamide synthase: purC (SFPGR_02030).
(9) 1-(5'-Phosphoribosyl)-5-amino-4-(N-succinocarboxamide)-imidazole <=> 1-(5'-Phosphoribosyl)-5-amino-4-imidazolecarboxamide. 1-(5'-Phosphoribosyl)-5-amino-4-(N-succinocarboxamide)-imidazole <=> Fumarate + 1-(5'-Phosphoribosyl)-5-amino-4-imidazolecarboxamide (R04559, EC 4.3.2.2). Catalysed by adenylosuccinate lyase: SFPGR_26870.
(10) 1-(5'-Phosphoribosyl)-5-amino-4-imidazolecarboxamide => 1-(5'-Phosphoribosyl)-5-formamido-4-imidazolecarboxamide. 10-Formyltetrahydrofolate + 1-(5'-Phosphoribosyl)-5-amino-4-imidazolecarboxamide <=> Tetrahydrofolate + 1-(5'-Phosphoribosyl)-5-formamido-4-imidazolecarboxamide (R04560, EC 2.1.2.3). Catalysed by phosphoribosylaminoimidazolecarboxamide formyltransferase / IMP cyclohydrolase: purH (SFPGR_31110).
(11) 1-(5'-Phosphoribosyl)-5-formamido-4-imidazolecarboxamide <=> IMP. IMP + H2O <=> 1-(5'-Phosphoribosyl)-5-formamido-4-imidazolecarboxamide (R01127, EC 3.5.4.10). Catalysed by phosphoribosylaminoimidazolecarboxamide formyltransferase / IMP cyclohydrolase: purH.

Guanine ribonucleotide biosynthesis, IMP => GDP,GTP (module M00050, complete in this genome)
(1) IMP => Xanthosine 5'-phosphate. IMP + NAD+ + H2O <=> Xanthosine 5'-phosphate + NADH + H+ (R01130, EC 1.1.1.205). Catalysed by IMP dehydrogenase: guaB (SFPGR_19520).
(2) Xanthosine 5'-phosphate => GMP. ATP + Xanthosine 5'-phosphate + Ammonia <=> AMP + Diphosphate + GMP (R01230, EC 6.3.5.2). Catalysed by GMP synthase (glutamine-hydrolysing): guaA (SFPGR_19510), yfeJ (SFPGR_25320). Alternatively: ATP + Xanthosine 5'-phosphate + L-Glutamine + H2O <=> AMP + Diphosphate + GMP + L-Glutamate (R01231, EC 6.3.5.2). Catalysed by GMP synthase (glutamine-hydrolysing): guaA, yfeJ.
(3) GMP <=> GDP. ATP + GMP <=> ADP + GDP (R00332, EC 2.7.4.8). Catalysed by guanylate kinase: gmk (SFPGR_05990).
(4) GDP <=> GTP. ATP + GDP <=> ADP + GTP (R00330, EC 2.7.4.6). Catalysed by nucleoside-diphosphate kinase: ndk (SFPGR_08960).

Adenine ribonucleotide biosynthesis, IMP => ADP,ATP (module M00049, complete in this genome)
(1) IMP => N6-(1,2-Dicarboxyethyl)-AMP. GTP + IMP + L-Aspartate <=> GDP + Orthophosphate + N6-(1,2-Dicarboxyethyl)-AMP (R01135, EC 6.3.4.4). Catalysed by adenylosuccinate synthase: purA (SFPGR_08790).
(2) N6-(1,2-Dicarboxyethyl)-AMP => AMP. N6-(1,2-Dicarboxyethyl)-AMP <=> Fumarate + AMP (R01083, EC 4.3.2.2). Catalysed by adenylosuccinate lyase: SFPGR_26870.
(3) AMP <=> ADP. ATP + AMP <=> 2 ADP (R00127, EC 2.7.4.3). Catalysed by adenylate kinase: adK (SFPGR_11370).
(4) ADP <=> ATP. ATP + NDP <=> ADP + Nucleoside triphosphate (R00331, EC 2.7.4.6). Catalysed by nucleoside-diphosphate kinase: ndk.

Deoxyribonucleotide biosynthesis, ADP/GDP/CDP/UDP => dATP/dGTP/dCTP/dUTP (module M00053, complete in this genome)
(1) ADP => dADP. dADP + Thioredoxin disulfide + H2O <=> Thioredoxin + ADP (R02017, EC 1.17.4.1). Catalysed by ribonucleoside-diphosphate reductase alpha chain: SFPGR_08650; ribonucleoside-diphosphate reductase beta chain: nrdB (SFPGR_08660).
(2) dADP <=> dATP. ATP + dADP <=> ADP + dATP (R01137, EC 2.7.4.6). Catalysed by nucleoside-diphosphate kinase: ndk.
(3) New starting compound: GDP => dGDP. dGDP + Thioredoxin disulfide + H2O <=> GDP + Thioredoxin (R02019, EC 1.17.4.1). Catalysed by ribonucleoside-diphosphate reductase alpha chain: SFPGR_08650; ribonucleoside-diphosphate reductase beta chain: nrdB.
(4) dGDP <=> dGTP. ATP + dGDP <=> ADP + dGTP (R01857, EC 2.7.4.6). Catalysed by nucleoside-diphosphate kinase: ndk.
(5) New starting compound: CDP => dCDP. dCDP + Thioredoxin disulfide + H2O <=> Thioredoxin + CDP (R02024, EC 1.17.4.1). Catalysed by ribonucleoside-diphosphate reductase alpha chain: SFPGR_08650; ribonucleoside-diphosphate reductase beta chain: nrdB.
(6) dCDP => dCTP. ATP + dCDP <=> ADP + dCTP (R02326, EC 2.7.4.6). Catalysed by nucleoside-diphosphate kinase: ndk.
(7) New starting compound: UDP => dUDP. dUDP + Thioredoxin disulfide + H2O <=> Thioredoxin + UDP (R02018, EC 1.17.4.1). Catalysed by ribonucleoside-diphosphate reductase alpha chain: SFPGR_08650; ribonucleoside-diphosphate reductase beta chain: nrdB.
(8) dUDP => dUTP. ATP + dUDP <=> ADP + dUTP (R02331, EC 2.7.4.6). Catalysed by nucleoside-diphosphate kinase: ndk.

Adenine ribonucleotide degradation, AMP => Urate (module M00958, partly present)
(1) AMP => IMP. Reaction R00181. No gene is listed for this step.
(2) IMP => Inosine. IMP + H2O <=> Inosine + Orthophosphate (R01126, EC 3.1.3.5, 3.1.3.-). Catalysed by 5'/3'-nucleotidase: surE (SFPGR_16620); GMP/IMP 5'-nucleotidase: SFPGR_16660.
(3) From the substrate of step 1: AMP => Adenosine. AMP + H2O <=> Adenosine + Orthophosphate (R00183, EC 3.1.3.5). Catalysed by 5'/3'-nucleotidase: surE.
(4) Adenosine => Inosine. Adenosine + H2O <=> Inosine + Ammonia (R01560, EC 3.5.4.4). Catalysed by purine-nucleoside/S-methyl-5'-thioadenosine phosphorylase / adenosine deaminase: SFPGR_13450.
(5) Inosine <=> Hypoxanthine. Inosine + Orthophosphate <=> Hypoxanthine + alpha-D-Ribose 1-phosphate (R01863, EC 2.4.2.1). Catalysed by purine-nucleoside/S-methyl-5'-thioadenosine phosphorylase / adenosine deaminase: SFPGR_13450; purine/pyrimidine-nucleoside phosphorylase: SFPGR_15500.
(6) Hypoxanthine => Xanthine. Reaction R01768 or R01769. No gene is listed for this step.
(7) Xanthine => Urate. Reaction R02103 or R02107. No gene is listed for this step.

Guanine ribonucleotide degradation, GMP => Urate (module M00959, partly present)
(1) GMP => Guanosine. GMP + H2O <=> Guanosine + Orthophosphate (R01227, EC 3.1.3.5, 3.1.3.-). Catalysed by 5'/3'-nucleotidase: surE; GMP/IMP 5'-nucleotidase: SFPGR_16660.
(2) Guanosine <=> Guanine. Guanosine + Orthophosphate <=> Guanine + alpha-D-Ribose 1-phosphate (R02147, EC 2.4.2.1). Catalysed by purine-nucleoside/S-methyl-5'-thioadenosine phosphorylase / adenosine deaminase: SFPGR_13450; purine/pyrimidine-nucleoside phosphorylase: SFPGR_15500.
(3) Guanine => Xanthine. Reaction R01676. No gene is listed for this step.
(4) Xanthine => Urate. Reaction R02103 or R02107. No gene is listed for this step.

Further reactions
  D-Ribose 5-phosphate => 5-Phospho-alpha-D-ribose 1-diphosphate. ATP + D-Ribose 5-phosphate <=> AMP + 5-Phospho-alpha-D-ribose 1-diphosphate (R01049, EC 2.7.6.1). Catalysed by ribose-phosphate pyrophosphokinase: prs (SFPGR_06970).
  Hypoxanthine => IMP. IMP + Diphosphate <=> Hypoxanthine + 5-Phospho-alpha-D-ribose 1-diphosphate (R01132, EC 2.4.2.8). Catalysed by hypoxanthine phosphoribosyltransferase: SFPGR_08760.
  dAMP <=> dADP. ATP + dAMP <=> ADP + dADP (R01547, EC 2.7.4.3). Catalysed by adenylate kinase: adK.
  dAMP <=> Deoxyadenosine. dAMP + H2O <=> Deoxyadenosine + Orthophosphate (R02088, EC 3.1.3.5). Catalysed by 5'/3'-nucleotidase: surE.
  Adenosine <=> AMP. ATP + Adenosine <=> ADP + AMP (R00185, EC 2.7.1.20). Catalysed by adenosine kinase: SFPGR_01820.
  Adenosine <=> Adenine. Adenosine + Orthophosphate <=> Adenine + alpha-D-Ribose 1-phosphate (R01561, EC 2.4.2.1). Catalysed by purine-nucleoside/S-methyl-5'-thioadenosine phosphorylase / adenosine deaminase: SFPGR_13450; purine/pyrimidine-nucleoside phosphorylase: SFPGR_15500.
  Xanthine => Xanthosine 5'-phosphate. Xanthosine 5'-phosphate + Diphosphate <=> Xanthine + 5-Phospho-alpha-D-ribose 1-diphosphate (R02142, EC 2.4.2.8). Catalysed by hypoxanthine phosphoribosyltransferase: SFPGR_08760.
  Xanthosine 5'-phosphate => Xanthosine. Xanthosine 5'-phosphate + H2O <=> Xanthosine + Orthophosphate (R02719, EC 3.1.3.5). Catalysed by 5'/3'-nucleotidase: surE.
  Xanthosine <=> Xanthine. Xanthosine + Orthophosphate <=> Xanthine + alpha-D-Ribose 1-phosphate (R02297, EC 2.4.2.1). Catalysed by purine/pyrimidine-nucleoside phosphorylase: SFPGR_15500.
  Oxamate => Oxalate + Ammonia. Oxamate + H2O <=> Oxalate + Ammonia (R11617, EC 3.5.1.126). Catalysed by oxamate amidohydrolase: SFPGR_24780.
  P1,P4-Bis(5'-adenosyl)tetraphosphate => ADP. P1,P4-Bis(5'-adenosyl)tetraphosphate + H2O <=> 2 ADP (R00125, EC 3.6.1.41). Catalysed by bis(5'-nucleosyl)-tetraphosphatase (symmetrical): apaH (SFPGR_01860).
  ATP => 3',5'-Cyclic AMP. ATP <=> 3',5'-Cyclic AMP + Diphosphate (R00089, EC 4.6.1.1). Catalysed by adenylate cyclase: SFPGR_14980.
  Guanine => GMP. GMP + Diphosphate <=> Guanine + 5-Phospho-alpha-D-ribose 1-diphosphate (R01229, EC 2.4.2.8). Catalysed by hypoxanthine phosphoribosyltransferase: SFPGR_08760.
  dGTP => dGMP. dGTP + H2O <=> dGMP + Diphosphate (R01855, EC 3.6.1.-). Catalysed by XTP/dITP diphosphohydrolase: SFPGR_05940.
  dGMP <=> Deoxyguanosine. dGMP + H2O <=> Deoxyguanosine + Orthophosphate (R01968, EC 3.1.3.5). Catalysed by 5'/3'-nucleotidase: surE.
  dGMP <=> dGDP. ATP + dGMP <=> ADP + dGDP (R02090, EC 2.7.4.8). Catalysed by guanylate kinase: gmk.
  N6-Succino-2-amino-2'-deoxyadenylate => dZMP. N6-Succino-2-amino-2'-deoxyadenylate <=> dZMP + Fumarate (R12851, EC 4.3.2.2). Catalysed by adenylosuccinate lyase: SFPGR_26870.
  dZMP => dZDP. dZMP + ATP <=> dZDP + ADP (R12852, EC 2.7.4.8). Catalysed by guanylate kinase: gmk.
  dZDP => dZTP. dZDP + ATP <=> dZTP + ADP (R12853, EC 2.7.4.6). Catalysed by nucleoside-diphosphate kinase: ndk.
  dGTP => Deoxyguanosine. dGTP + H2O <=> Deoxyguanosine + Triphosphate (R01856, EC 3.1.5.1). Catalysed by dGTPase: SFPGR_02670.
  GTP => Guanosine 3'-diphosphate 5'-triphosphate. ATP + GTP <=> AMP + Guanosine 3'-diphosphate 5'-triphosphate (R00429, EC 2.7.6.5). Catalysed by GTP pyrophosphokinase: SFPGR_16040; GTP diphosphokinase / guanosine-3',5'-bis(diphosphate) 3'-diphosphatase: SFPGR_20930, SFPGR_06010.
  Guanosine 3'-diphosphate 5'-triphosphate <=> Guanosine 3',5'-bis(diphosphate). Guanosine 3'-diphosphate 5'-triphosphate + H2O <=> Guanosine 3',5'-bis(diphosphate) + Orthophosphate (R03409, EC 3.6.1.11, 3.6.1.40). Catalysed by exopolyphosphatase / guanosine-5'-triphosphate,3'-diphosphate pyrophosphatase: ppx (SFPGR_08150).
  Guanosine 3',5'-bis(diphosphate) <=> GDP. Guanosine 3',5'-bis(diphosphate) + H2O <=> GDP + Diphosphate (R00336, EC 3.1.7.2). Catalysed by GTP diphosphokinase / guanosine-3',5'-bis(diphosphate) 3'-diphosphatase: SFPGR_20930, SFPGR_06010.
  GTP => 3',5'-Cyclic GMP. GTP <=> 3',5'-Cyclic GMP + Diphosphate (R00434, EC 4.6.1.1). Catalysed by adenylate cyclase: SFPGR_14980.
  IDP <=> ITP. ATP + IDP <=> ADP + ITP (R00722, EC 2.7.4.6). Catalysed by nucleoside-diphosphate kinase: ndk.
  ITP => IMP. ITP + H2O <=> IMP + Diphosphate (R00720, EC 3.6.1.66). Catalysed by XTP/dITP diphosphohydrolase: SFPGR_05940.
  alpha-D-Ribose 1-phosphate <=> D-Ribose 5-phosphate (R01057, EC 5.4.2.2). Catalysed by phosphoglucomutase: SFPGR_13020; phosphomannomutase / phosphoglucomutase: pgm (SFPGR_27300).
  XTP => Xanthosine 5'-phosphate. XTP + H2O <=> Xanthosine 5'-phosphate + Diphosphate (R02720, EC 3.6.1.66). Catalysed by XTP/dITP diphosphohydrolase: SFPGR_05940.
  dIDP <=> dITP. ATP + dIDP <=> ADP + dITP (R03530, EC 2.7.4.6). Catalysed by nucleoside-diphosphate kinase: ndk.
  dITP => 2'-Deoxyinosine 5'-phosphate. dITP + H2O <=> 2'-Deoxyinosine 5'-phosphate + Diphosphate (R03531, EC 3.6.1.66). Catalysed by XTP/dITP diphosphohydrolase: SFPGR_05940.
  3'-AMP => Adenosine. 3'-AMP + H2O <=> Adenosine + Orthophosphate (R01562, EC 3.1.3.6). Catalysed by 5'/3'-nucleotidase: surE.
  Guanosine 3'-phosphate => Guanosine. Guanosine 3'-phosphate + H2O <=> Guanosine + Orthophosphate (R02148, EC 3.1.3.6). Catalysed by 5'/3'-nucleotidase: surE.
  Sulfate => Adenylyl sulfate. ATP + Sulfate <=> Diphosphate + Adenylyl sulfate (R00529, EC 2.7.7.4). Catalysed by sulfate adenylyltransferase subunit 1: SFPGR_18700; sulfate adenylyltransferase subunit 2: cysD (SFPGR_18710); sulfate adenylyltransferase: sat (SFPGR_27990), sopT (SFPGR_30620).

Compounds on the reference map, across all species
ATP; ADP; CO2; Ammonia; AMP; GDP; Glycine; DNA; GTP; RNA; Glyoxylate; 3'-Phosphoadenylyl sulfate; Adenosine 3',5'-bisphosphate; Sulfate; L-Glutamine; ITP; Urea; IDP; D-Ribose 5-phosphate; 5-Phospho-alpha-D-ribose 1-diphosphate; IMP; dATP; GMP; Adenine; Carbamoyl phosphate; dADP; Oxalate; Adenosine; Adenylyl sulfate; Guanine; Hypoxanthine; dGTP; HCO3-; Inosine; ADP-ribose; Deoxyguanosine; dAMP; dGDP; dGMP; Urate; Xanthine; Guanosine; Allantoate; Deoxyadenosine; 3',5'-Cyclic AMP; (S)-Ureidoglycolate; alpha-D-Ribose 1-phosphate; Xanthosine 5'-phosphate; XTP; Oxalureate; 3',5'-Cyclic GMP; Guanosine 3',5'-bis(diphosphate); P1,P4-Bis(5'-adenosyl)tetraphosphate; P1,P4-Bis(5'-guanosyl) tetraphosphate; dIDP; dITP; 3'-AMP; Oxamate; Xanthosine; (S)-Ureidoglycine; (R)(-)-Allantoin; (S)-Allantoin; 2',3'-Cyclic AMP; N-Formiminoglycine; 5-Phosphoribosylamine; Aminoimidazole ribotide; Adenosine tetraphosphate; Inosine 5'-tetraphosphate; N6-(1,2-Dicarboxyethyl)-AMP; 5'-Phosphoribosylglycinamide; 5-Amino-4-imidazolecarboxyamide; 5'-Phosphoribosyl-N-formylglycinamide; P1,P4-Bis(5'-xanthosyl) tetraphosphate; Guanosine 3'-diphosphate 5'-triphosphate; 2-(Formamido)-N1-(5'-phosphoribosyl)acetamidine; 1-(5'-Phosphoribosyl)-5-amino-4-imidazolecarboxamide; 1-(5'-Phosphoribosyl)-5-formamido-4-imidazolecarboxamide; 1-(5-Phospho-D-ribosyl)-5-amino-4-imidazolecarboxylate; 1-(5'-Phosphoribosyl)-5-amino-4-(N-succinocarboxamide)-imidazole; 5-Aminoimidazole; Deoxyinosine; Urate-3-ribonucleoside; 5-Ureido-4-imidazole carboxylate; 5-Amino-4-imidazole carboxylate; Acetyl adenylate; Guanosine 3'-phosphate; 2',3'-Cyclic GMP; Imidazolone; 2'-Deoxyinosine 5'-phosphate; P1,P3-Bis(5'-adenosyl) triphosphate; 5'-Benzoylphosphoadenosine; 5'-Butyrylphosphoinosine; 5-Hydroxyisourate; 5-Hydroxy-2-oxo-4-ureido-2,5-dihydro-1H-imidazole-5-carboxylate; 5-Carboxyamino-1-(5-phospho-D-ribosyl)imidazole; N6-Succino-2-amino-2'-deoxyadenylate; dZMP; dZDP; dZTP; 8-Hydroxyadenine; 2,8-Dihydroxyadenine

Modules complete in this genome
  De novo purine biosynthesis, PRPP + glutamine => IMP (M00048)
  Adenine ribonucleotide biosynthesis, IMP => ADP,ATP (M00049)
  Guanine ribonucleotide biosynthesis, IMP => GDP,GTP (M00050)
  Deoxyribonucleotide biosynthesis, ADP/GDP/CDP/UDP => dATP/dGTP/dCTP/dUTP (M00053)
  PRPP biosynthesis, ribose-5P => PRPP (M00005)

Related pathways
  Pentose phosphate pathway; Arginine biosynthesis; Alanine, aspartate and glutamate metabolism; Glycine, serine and threonine metabolism; Histidine metabolism; Glyoxylate and dicarboxylate metabolism; Thiamine metabolism; Riboflavin metabolism; Folate biosynthesis
